Pathway: Valine, leucine and isoleucine degradation - Schlesneria sphaerica
KEGG pathway sspe00280
Organism: Schlesneria sphaerica (Prokaryotes > Bacteria > Planctomycetota > Schlesneria)
Genes are placed on KEGG's reference pathway by orthology. The organism may not use every step.
Only part of this genome's gene assignments is listed here.
Class: Metabolism > Amino acid metabolism

[Reactions]
* Enzyme N6-(dihydrolipoyl)lysine => Enzyme N6-(lipoyl)lysine. Enzyme N6-(dihydrolipoyl)lysine + NAD+ <=> Enzyme N6-(lipoyl)lysine + NADH + H+ (R07618, EC 1.8.1.4). Catalysed by dihydrolipoyl dehydrogenase: lpdA (ACGY09_07015), lpdA (ACGY09_20035).
* (S)-Methylmalonate semialdehyde => Methylmalonate. (S)-Methylmalonate semialdehyde + NAD+ + H2O <=> Methylmalonate + NADH + H+ (R03869, EC 1.2.1.3). Catalysed by aldehyde dehydrogenase (NAD+): ACGY09_07395, ACGY09_16590, ACGY09_20780.
